Lipid metabolism > fatty acid metabolism > citrate shuttle > MPC pyruvate carrier complex > component MPC2
Spirodela polyrhiza, MapMan bin assignment (MapMan store resource 545)

Identifier: 5.1.1.5.2
Parent bin: Lipid metabolism > fatty acid metabolism > citrate shuttle > MPC pyruvate carrier complex

Genes assigned to this bin (1):
- spipo12g0002700
